Organism: Phaseolus vulgaris
Source: CommonbeanCyc enzyme list, placed on PMN pathways by enzyme name (computationally predicted pathway/genome database)

Reactions in order:
1. protoheme + 3 dioxygen + 6 reduced ferredoxin [iron-sulfur] cluster + 8 H+ => biliverdin-IX-α + Fe2+ + carbon monoxide + 6 oxidized ferredoxin [iron-sulfur] cluster + 3 H2O (EC 1.14.15.20)
   enzyme: heme oxygenase, encoded by Phvul.001G019900, Phvul.009G198100
2. biliverdin-IX-α + 2 reduced ferredoxin [iron-sulfur] cluster + 2 H+ => (3Z)-phytochromobilin + 2 oxidized ferredoxin [iron-sulfur] cluster (EC 1.3.7.4)
   enzyme: phytochromobilin:ferredoxin oxidoreductase, encoded by Phvul.008G284200
3. (3Z)-phytochromobilin => (3E)-phytochromobilin (EC 5.2.1)
   no enzyme is linked to this step in the database

Genes (3): Phvul.001G019900, Phvul.009G198100, Phvul.008G284200

This is the pathway phytochromobilin biosynthesis

Identifier: PWY-7170
Pathway class: Cofactor, Carrier, and Vitamin Biosynthesis
Linked pathways: protoheme -> heme b biosynthesis I (aerobic)
Evidence in the reference record: experimental
References: PMID 16428602

Summary (from the reference record of this pathway):
Phytochromes are photoreceptors that respond to red and far-red light in photosynthetic organisms. Phytochromes are dimeric proteins with each monomer covalently attached with a bilin chromophore [PMID 16387836, 20534495]. The plant bilin chromophore (3E)-phytochromobilin is synthesized from heme in the chloroplast. The assembly of phytochrome occurs in the cytoplasm. The committed step in phytochromobilin biosynthesis is catalyzed by heme oxygenase (HO). Although HOs with other regiospecificities were known from bacteria and insects, the Arabidopsis HOs were shown to only produce biliverdin (BV) IXalpha isomer from heme [PMID 19860740]. BV is subsequently reduced in plants to (3Z)- and (3E)-phytochromobilin [PMID 7744741]. It's not clear whether the isomerization of (3Z) to (3E)-phytochromobilin is enzyme catalyzed or spontaneous. Different BV reductases with unique double bond specificities found in different organisms divert BV to distinct end products, such as bilirubin in mammals, phycocyanobilin and phycoerythrobilin in cyanobacteria and red algae, and phytochromobilin in plants and green algae [PMID 11283349].
